Organism: Acer truncatum
Source: MapMan bin assignment (PLAZA 5.0)

Methylesterase (43):
Atru.chr5.883 Atru.chr7.1792 Atru.chr12.1124 Atru.chr10.2156 Atru.chr5.274 Atru.chr3.770 Atru.chr2.1787 Atru.chr10.900 Atru.chr7.1475 Atru.chr8.1003 Atru.chr7.1791 Atru.chr4.2899 Atru.chr2.98 Atru.chr4.2900 Atru.chr2.3665 Atru.chr12.1121 Atru.chr11.626 Atru.chr8.320 Atru.chr12.1122 Atru.chr10.901 Atru.chr5.970 Atru.chr1.693 Atru.chr5.936 Atru.chr5.1111 Atru.chr2.94
Atru.chr1.694 Atru.chr7.1794 Atru.chr7.1788_Atru.chr7.1789 Atru.chr4.830 Atru.chr1.4155 Atru.BG.191.p Atru.chr4.3147 Atru.chr3.1802 Atru.chr1.78 Atru.chr9.1681 Atru.chr2.355 Atru.chr6.1286 Atru.chr6.1285 Atru.chr5.1109 Atru.chr9.1715 Atru.chr5.3035 Atru.chr5.1106 Atru.chr8.1714

MapMan bin: Cell wall organisation > pectin > homogalacturonan > modification and degradation
Identifier: 21.3.1.2
Parent bin: Cell wall organisation > pectin > homogalacturonan
Child terms with annotated genes: Cell wall organisation > pectin > homogalacturonan > modification and degradation > pectin methylesterase (43)
